Pyruvate oxidation in Pulveribacter suum SC2-7

Genome GCF_003013695.1 (Betaproteobacteria); 5 of 10 orthologous groups present.

- AcoB, Pyruvate/2-oxoglutarate/acetoin dehydrogenase complex, dehydrogenase (E1) component, beta subunit (COG0022; EC 1.2.4.1): C7H73_RS15195 (WP_106847711.1, 336 aa)
  N(6)-[(R)-lipoyl]-L-lysyl-[protein] + pyruvate + H(+) = N(6)-[(R)-S(8)-acetyldihydrolipoyl]-L-lysyl-[protein] + CO2
- AceF, Pyruvate/2-oxoglutarate dehydrogenase complex, dihydrolipoamide acyltransferase (E2) component (COG0508; EC 2.3.1.12): C7H73_RS08470 (WP_106846236.1, 420 aa), C7H73_RS10180 (WP_106846542.1, 580 aa), C7H73_RS15190 (WP_106847428.1, 445 aa)
  N(6)-[(R)-dihydrolipoyl]-L-lysyl-[protein] + acetyl-CoA = N(6)-[(R)-S(8)-acetyldihydrolipoyl]-L-lysyl-[protein] + CoA
- PorG, Pyruvate:ferredoxin oxidoreductase or related 2-oxoacid:ferredoxin oxidoreductase, gamma subunit (COG1014; EC 1.2.7.1): C7H73_RS02780 (WP_106845269.1, 1210 aa)
  2 oxidized [2Fe-2S]-[ferredoxin] + pyruvate + CoA = 2 reduced [2Fe-2S]-[ferredoxin] + acetyl-CoA + CO2 + H(+)
- AcoA, TPP-dependent pyruvate or acetoin dehydrogenase subunit alpha (COG1071; EC 1.2.4.1): C7H73_RS15200 (WP_106847429.1, 412 aa)
  N(6)-[(R)-lipoyl]-L-lysyl-[protein] + pyruvate + H(+) = N(6)-[(R)-S(8)-acetyldihydrolipoyl]-L-lysyl-[protein] + CO2
- AceE, Pyruvate dehydrogenase complex, dehydrogenase (E1) component (COG2609; EC 1.2.4.1): C7H73_RS10185 (WP_106846543.1, 901 aa)
  N(6)-[(R)-lipoyl]-L-lysyl-[protein] + pyruvate + H(+) = N(6)-[(R)-S(8)-acetyldihydrolipoyl]-L-lysyl-[protein] + CO2
Not found in this genome: PorA (COG0674), PorB (COG1013), PorD (COG1144), PflD (COG1882), PDC1 (COG3961)
